Cysteine Metabolism in Aquitalea pelogenes CCM 7557
Subsystem of EMBL GEMs Aquitalea pelogenes CCM 7557, a genome-scale metabolic model of Aquitalea pelogenes CCM 7557. It holds 12 reactions and 20 genes.
The model file names no subsystems; reactions are grouped by the subsystem or pathway that their identifiers have in BiGG, VMH, KEGG or MetaCyc, so a group may be only a fragment of its pathway.

1. Alanyl aminopeptidase (cys-gly) (AMPTASECG), EC 3.4.13.18
   Cys-Gly + H2O => L-Cysteine + Glycine  (cytosol)
   Genes: WP_045845105.1 or WP_045848181.1 or WP_062786206.1 or WP_062790564.1

2. Cysteine Desulfhydrase (CYSDS), EC 4.4.1.8
   L-Cysteine + H2O => Hydrogen sulfide + Ammonium + Pyruvate  (cytosol)
   Genes: WP_062786215.1 or WP_062788836.1 or WP_062789006.1

3. Cysteine synthase (CYSS), EC 2.5.1.65
   O-Acetyl-L-serine + Hydrogen sulfide => Acetate + L-Cysteine + H+  (cytosol)
   Genes: WP_045846206.1 or WP_062786101.1 or WP_062790823.1

4. Cysteine desulfurase (CYSDSF)
   L-Cysteine => L-Alanine + Sulfur  (cytosol)
   Genes: WP_045848181.1

5. Sulfate adenyltransferase (SADT2), EC 2.7.7.4
   ATP + GTP + H2O + Sulfate => Adenosine 5'-phosphosulfate + GDP + Phosphate + Diphosphate  (cytosol)
   Genes: WP_062791583.1 or (WP_045848721.1 and WP_062790678.1)

6. Adenylyl-sulfate kinase (ADSK), EC 2.7.1.25
   Adenosine 5'-phosphosulfate + ATP => ADP + H+ + 3'-Phosphoadenylyl sulfate  (cytosol)
   Genes: WP_052694255.1

7. Phosphoadenylyl-sulfate reductase (thioredoxin) (PAPSR), EC 1.8.4.8
   3'-Phosphoadenylyl sulfate + Reduced thioredoxin => 2 H+ + Adenosine 3',5'-bisphosphate + Sulfite + Oxidized thioredoxin  (cytosol)
   Genes: WP_045847065.1

8. 3',5'-bisphosphate nucleotidase (BPNT), EC 3.1.3.7
   H2O + Adenosine 3',5'-bisphosphate => AMP + Phosphate  (cytosol)

9. Phosphoadenylyl-sulfate reductase (glutaredoxin) (PAPSR2), EC 1.8.4.8
   Glutaredoxin (reduced) + 3'-Phosphoadenylyl sulfate => Glutaredoxin (oxidized) + 2 H+ + Adenosine 3',5'-bisphosphate + Sulfite  (cytosol)
   Genes: WP_045845463.1 or WP_045847283.1

10. Serine O-acetyltransferase (SERAT), EC 2.3.1.30
   Acetyl-CoA + L-Serine <=> O-Acetyl-L-serine + CoA  (cytosol)
   Genes: WP_045846437.1 or WP_062789154.1

11. O-acetyl-L-serine sulfhydrylase (SLCYSS), EC 2.5.1.47
   O-Acetyl-L-serine + Thiosulfate => Acetate + S-Sulfo-L-cysteine  (cytosol)
   Genes: WP_082696127.1

12. S-sulfo-L-cysteine sulfite lyase (SCYSSL)
   2 Reduced glutathione + S-Sulfo-L-cysteine => L-Cysteine + Oxidized glutathione + H+ + Sulfite  (cytosol)